A KEGG organism pathway
Organism: Tichowtungia aerotolerans (Prokaryotes > Bacteria > Kiritimatiellota > Tichowtungia)
Genes are placed on KEGG's reference pathway by orthology. The organism may not use every step.

Reaction sequence 1:
1) L-Aspartate => Iminoaspartate. L-Aspartate + Oxygen <=> Iminoaspartate + Hydrogen peroxide (R00481, EC 1.4.3.16). Catalysed by L-aspartate oxidase: nadB (GT409_01560).
2) Iminoaspartate => Quinolinate. Quinolinate + 2 H2O + Orthophosphate <=> Iminoaspartate + Glycerone phosphate (R04292, EC 2.5.1.72). Catalysed by quinolinate synthase: nadA (GT409_09940), nadA (GT409_14185).
3) Quinolinate => Nicotinate D-ribonucleotide. Nicotinate D-ribonucleotide + Diphosphate + CO2 <=> Quinolinate + 5-Phospho-alpha-D-ribose 1-diphosphate (R03348, EC 2.4.2.19). Catalysed by nicotinate-nucleotide pyrophosphorylase (carboxylating): nadC (GT409_15600).
4) Nicotinate D-ribonucleotide <=> Deamino-NAD+. ATP + Nicotinate D-ribonucleotide <=> Diphosphate + Deamino-NAD+ (R03005, EC 2.7.7.18). Catalysed by nicotinate-nucleotide adenylyltransferase: nadD (GT409_11135).
5) Deamino-NAD+ => NAD+. ATP + Deamino-NAD+ + Ammonia <=> AMP + Diphosphate + NAD+ (R00189, EC 6.3.1.5). Catalysed by NAD+ synthase: GT409_08850, nadE (GT409_10015).

Further reactions:
Nicotinate D-ribonucleotide => Nicotinate D-ribonucleoside. Nicotinate D-ribonucleotide + H2O <=> Nicotinate D-ribonucleoside + Orthophosphate (R03346, EC 3.1.3.5). Catalysed by 5'-nucleotidase: GT409_11395; 5'/3'-nucleotidase: surE (GT409_12705).
Nicotinate D-ribonucleoside <=> Nicotinate. Nicotinate D-ribonucleoside + Orthophosphate <=> Nicotinate + alpha-D-Ribose 1-phosphate + H+ (R02295, EC 2.4.2.1). Catalysed by purine-nucleoside phosphorylase: GT409_01310.
Deamino-NAD+ => Nicotinate D-ribonucleotide. Deamino-NAD+ + H2O <=> AMP + Nicotinate D-ribonucleotide (R03004, EC 3.6.1.9). Catalysed by nucleoside triphosphate diphosphatase: mazG (GT409_08685).
NAD+ => Nicotinamide D-ribonucleotide. NAD+ + H2O <=> AMP + Nicotinamide D-ribonucleotide (R00103, EC 3.6.1.9). Catalysed by nucleoside triphosphate diphosphatase: mazG.
Nicotinamide D-ribonucleotide <=> NAD+. ATP + Nicotinamide D-ribonucleotide <=> Diphosphate + NAD+ (R00137, EC 2.7.7.18). Catalysed by nicotinate-nucleotide adenylyltransferase: nadD.
NAD+ => NADP+. ATP + NAD+ <=> ADP + NADP+ (R00104, EC 2.7.1.23). Catalysed by NAD+ kinase: GT409_00460.
Nicotinamide D-ribonucleotide => Nicotinamide-beta-riboside. Nicotinamide D-ribonucleotide + H2O <=> Nicotinamide-beta-riboside + Orthophosphate (R02323, EC 3.1.3.5). Catalysed by 5'-nucleotidase: GT409_11395; 5'/3'-nucleotidase: surE.
Nicotinamide-beta-riboside <=> Nicotinamide. Nicotinamide-beta-riboside + Orthophosphate <=> Nicotinamide + alpha-D-Ribose 1-phosphate (R02294, EC 2.4.2.1). Catalysed by purine-nucleoside phosphorylase: GT409_01310.

This pathway is Nicotinate and nicotinamide metabolism - Tichowtungia aerotolerans.
KEGG pathway taer00760
Class: Metabolism > Metabolism of cofactors and vitamins

Modules complete in this genome:
NAD biosynthesis, aspartate => quinolinate => NAD (M00115)
